Organism: Triticum turgidum
Source: MapMan bin assignment (PLAZA 5.0)

Phosphoenolpyruvate (PEP) carboxylase activity (16):
TRITD3Av1G052950, TRITD3Av1G191040, TRITD3Bv1G001490, TRITD3Bv1G063510, TRITD3Bv1G173580, TRITD5Av1G132300, TRITD5Bv1G111290, TRITD6Av1G103570, TRITD6Av1G142980, TRITD6Av1G215890, TRITD6Bv1G099910, TRITD6Bv1G134520, TRITD6Bv1G214090, TRITD6Bv1G214150, TRITD7Av1G185560, TRITD7Bv1G135850

NAD-dependent malate dehydrogenase (2):
TRITD1Av1G097410, TRITD1Bv1G100840

MapMan bin: Photosynthesis > CAM/C4 photosynthesis
Identifier: 1.4
Parent bin: Photosynthesis
Child terms with annotated genes: Photosynthesis > CAM/C4 photosynthesis > phosphoenolpyruvate (PEP) carboxylase activity (16); Photosynthesis > CAM/C4 photosynthesis > NAD-dependent malate dehydrogenase (2)
